Organism: Lepidopterella palustris CBS 459.81. Proteins placed by automatic annotation (unreviewed entries).

Sub-pathway: dimethylallyl diphosphate from isopentenyl diphosphate
Step 1 of 1: isopentenyl-diphosphate Delta-isomerase (EC 5.3.3.2). Genes: K432DRAFT_321796 (A0A8E2EHH8)
  isopentenyl diphosphate = dimethylallyl diphosphate [RHEA:23284]

Pathway: dimethylallyl diphosphate biosynthesis (isoprenoid biosynthesis) in Lepidopterella palustris CBS 459.81.
